Clusters of the STRING functional association network
Organism: Pseudoalteromonas rubra
Each line gives the genes, then the name.

ALU41561.1, ALU43049.1, ALU43115.1, ALU43274.1, ALU43566.1, atpC, atpD, ALU43620.1, atpA, atpH, atpF, atpE, ALU43625.1, ALU43626.1, coxB, ctaD, ALU43874.1, ALU43875.1, ALU43876.1, ALU43877.1, ALU43878.1, ALU43879.1, ALU43880.1, petA, ALU43982.1, ALU43983.1, ALU45825.1 -> Oxidative phosphorylation, and Copper chaperone SCO1/SenC
ALU41652.1, ALU41653.1, ALU41654.1, ALU41655.1, ALU44586.1 -> Transcription elongation factor GreA/GreB family, and Coiled coil
ALU41561.1, ALU43049.1, ALU43115.1, ALU43274.1, ALU43566.1, atpC, atpD, ALU43620.1, atpA, atpH, atpF, atpE, ALU43625.1, ALU43626.1, petA, ALU43982.1, ALU43983.1, ALU45825.1 -> Mixed, incl. ATP synthesis, and Ubiquinol-cytochrome-c reductase activity
ALU43916.1, ALU43917.1, ccoG-2, ALU43919.1, ALU43920.1, ALU43921.1 -> Mixed, incl. DSBA-like thioredoxin domain, and 4Fe-4S binding domain
ALU44993.1, ALU42524.1, ALU42525.1, ALU42589.1, ALU42590.1, ALU43013.1, ALU43014.1, ALU43015.1, ALU43016.1, ALU43017.1, ALU44126.1, ALU44127.1, ALU44829.1, ALU44831.1, ALU44832.1, ALU44833.1, ALU44834.1, ALU44835.1, ALU45152.1, ccmB, ccmC, ccmD, ALU44839.1, ALU44840.1, ALU44841.1, ALU44842.1, ccmI, ALU44843.1, ALU44844.1, ALU44845.1 -> Mixed, incl. Cytochrome complex assembly, and Lipid transport
ALU44833.1, ALU44834.1, ALU44835.1, ALU45152.1, ccmB, ccmC, ccmD, ALU44839.1, ALU44840.1, ALU44841.1, ALU44842.1, ccmI, ALU44843.1, ALU44844.1, ALU44845.1 -> Cytochrome complex assembly, and FlhB HrpN YscU SpaS Family
atpC, atpD, ALU43620.1, atpA, atpH, atpF, atpE, ALU43625.1 -> ATP synthesis
ALU45152.1, ccmB, ccmC, ccmD, ALU44839.1, ALU44840.1, ALU44841.1, ALU44842.1, ccmI, ALU44843.1 -> Cytochrome complex assembly
ALU45152.1, ccmB, ccmC, ccmD, ALU44839.1 -> Cytochrome c-type biogenesis
ALU44993.1, ALU42524.1, ALU42525.1, ALU42589.1, ALU42590.1, ALU43013.1, ALU43014.1, ALU43015.1, ALU43016.1, ALU43017.1 -> Mixed, incl. ACT domain, and Enolase-like, N-terminal
ALU44993.1, ALU42524.1, ALU42525.1, ALU42589.1, ALU42590.1 -> Mixed, incl. ACT domain, and Transporter associated domain
ALU43013.1, ALU43014.1, ALU43015.1, ALU43016.1, ALU43017.1 -> Mixed, incl. Enolase-like, N-terminal, and Class II aldolase/adducin N-terminal
ALU42994.1, pdxH, ALU43485.1, ALU43486.1, ALU45178.1, ALU45179.1, ALU45766.1, ALU45767.1, ALU45768.1, pdxH-2, ALU45770.1, ALU45771.1, ALU45772.1 -> Mixed, incl. Pyridoxamine 5-phosphate oxidase, and HIT domain
ALU45766.1, ALU45767.1, ALU45768.1, ALU45770.1, ALU45771.1, ALU45772.1 -> Mixed, incl. Protein tyrosine phosphatase activity, and Phosphoglycolate phosphatase activity
ALU41810.1, ALU42355.1, ALU42356.1, ALU42569.1, ALU42570.1, ALU43018.1, ALU45034.1, ALU45065.1, ALU43360.1, ALU43361.1, ALU43362.1, ALU43363.1, ALU43364.1, ALU43365.1, ALU43450.1, ALU43451.1, ALU43452.1, ALU43453.1, speE, ALU43491.1, ALU43492.1, ALU43493.1, mtnC, ALU43495.1, mtnA, mtnK, ALU43686.1, speD, speD-2, ALU45181.1, ALU45182.1, ALU45183.1, ALU45184.1, ALU45281.1, ALU45518.1, ALU46095.1, ALU45848.1 -> Mixed, incl. Polyamine biosynthetic process, and Amino acid salvage
ALU41810.1, ALU42569.1, ALU42570.1, ALU45065.1, ALU43450.1, ALU43451.1, ALU43452.1, ALU43453.1, speE, ALU43491.1, ALU43492.1, ALU43493.1, mtnC, ALU43495.1, mtnA, mtnK, ALU43686.1, speD, speD-2, ALU45181.1, ALU45182.1, ALU45183.1, ALU45184.1, ALU45281.1, ALU45518.1, ALU46095.1, ALU45848.1 -> Mixed, incl. Polyamine biosynthetic process, and Amino acid salvage
ALU42569.1, ALU42570.1, ALU45065.1, ALU43450.1, ALU43451.1, ALU43452.1, ALU43453.1, speE, ALU43686.1, speD, speD-2, ALU45181.1, ALU45182.1, ALU45183.1, ALU45184.1, ALU45518.1, ALU46095.1 -> Mixed, incl. Polyamine biosynthetic process, and Phosphate acyltransferases
ALU45065.1, speE, ALU43686.1, speD, speD-2, ALU45518.1, ALU46095.1 -> Polyamine biosynthetic process, and Ureohydrolase
ALU42569.1, ALU42570.1, ALU43450.1, ALU43451.1, ALU43452.1, ALU43453.1 -> Mixed, incl. Phosphate acyltransferases, and Cellular response to osmotic stress
ALU41810.1, ALU43491.1, ALU43492.1, ALU43493.1, mtnC, ALU43495.1, mtnA, mtnK, ALU45281.1, ALU45848.1 -> Amino acid salvage, and Na+/H+ antiporter family
ALU43491.1, ALU43492.1, ALU43493.1, mtnC, ALU43495.1 -> Amino acid salvage, and Cys/Met metabolism PLP-dependent enzyme
ALU43360.1, ALU43361.1, ALU43362.1, ALU43363.1, ALU43364.1, ALU43365.1 -> Mixed, incl. Thioesterase domain, and Lysine catabolic process
ALU41456.1, ALU41457.1, ALU41458.1, pcp, ALU41691.1, ALU41692.1, ALU41693.1, ALU41694.1, ALU41695.1, ALU41740.1, pepN, ggt, ALU41984.1, ALU42082.1, ALU42251.1, ALU44986.1, ALU42377.1, ALU42500.1, ALU42501.1, ALU42502.1, ALU42592.1, ALU42803.1, ALU42943.1, ALU42944.1, ALU45024.1, ALU42945.1, ALU43034.1, ALU43036.1, ALU43125.1, ALU43326.1, ALU43567.1, ALU44140.1, ALU44141.1, ALU44179.1, ALU44189.1, gshB, ALU45134.1, ALU44909.1, ALU44910.1, ALU45157.1, ALU44911.1, ALU44912.1, ALU44913.1, ALU45404.1, ALU45493.1, ALU45500.1, ALU45552.1, ALU45750.1, ALU45762.1, ALU45763.1, ALU45764.1, ALU45765.1, ALU46097.1, ALU45937.1, ALU45938.1, ALU45940.1, ALU45941.1, ALU45994.1, ALU45995.1 -> Mixed, incl. Glutathione metabolism, and DJ-1/PfpI
ALU41456.1, ALU41457.1, ALU41458.1, pcp, ALU41691.1, ALU41692.1, ALU41693.1, ALU41694.1, ALU41695.1, ALU41740.1, pepN, ggt, ALU41984.1, ALU42251.1, ALU44986.1, ALU42592.1, ALU42803.1, ALU42943.1, ALU42944.1, ALU45024.1, ALU42945.1, ALU43034.1, ALU43036.1, ALU43125.1, ALU44141.1, ALU44179.1, ALU44189.1, gshB, ALU45134.1, ALU44909.1, ALU44910.1, ALU45157.1, ALU44911.1, ALU44912.1, ALU44913.1, ALU45404.1, ALU45493.1, ALU45500.1, ALU45552.1, ALU45750.1, ALU45765.1, ALU46097.1, ALU45994.1, ALU45995.1 -> Glutathione metabolism, and Cyanoamino acid metabolism
ALU41456.1, ALU41457.1, ALU41458.1, ALU41695.1, ALU41740.1, pepN, ggt, ALU41984.1, ALU42251.1, ALU42592.1, ALU42803.1, ALU42943.1, ALU42944.1, ALU45024.1, ALU42945.1, ALU43034.1, ALU43036.1, ALU43125.1, ALU44141.1, ALU44179.1, ALU44189.1, gshB, ALU45134.1, ALU45493.1, ALU45500.1, ALU45552.1, ALU45750.1, ALU45765.1, ALU46097.1 -> Glutathione metabolism, and Cyanoamino acid metabolism
ALU41740.1, ALU41984.1, ALU42251.1, ALU43034.1, ALU43036.1, ALU44141.1, ALU44179.1, ALU45134.1, ALU45552.1, ALU45750.1, ALU45765.1, ALU46097.1 -> Glutathione metabolism
ALU41740.1, ALU41984.1, ALU42251.1, ALU43034.1, ALU44179.1, ALU45750.1 -> Glutathione peroxidase, and Peroxiredoxin-5-like
ALU43036.1, ALU45134.1, ALU45552.1, ALU45765.1, ALU46097.1 -> Glutathione S-transferase, N-terminal domain, and Glutathione S-transferase, N-terminal domain
ALU41456.1, ALU41457.1, ALU41458.1, ALU41695.1, pepN, ggt, ALU42592.1, ALU42803.1, ALU43125.1, ALU44189.1, gshB, ALU45493.1, ALU45500.1 -> Cytosol aminopeptidase family, catalytic domain, and Cyanoamino acid metabolism
ALU43049.1, ALU43115.1, petA, ALU43982.1, ALU43983.1 -> Ubiquinol-cytochrome-c reductase activity, and Peptidase M16, C-terminal
ALU41695.1, pepN, ALU42803.1, ALU43125.1, ALU44189.1, ALU45493.1 -> Cytosol aminopeptidase family, catalytic domain
pcp, ALU41691.1, ALU41692.1, ALU41693.1, ALU41694.1, ALU44986.1, ALU44909.1, ALU44910.1, ALU45157.1, ALU44911.1, ALU44912.1, ALU44913.1, ALU45404.1, ALU45994.1, ALU45995.1 -> Mixed, incl. Lipid A 3-O-deacylase (PagL), and Cyclophilin-like domain superfamily
ALU41693.1, ALU41694.1, ALU45157.1, ALU45994.1, ALU45995.1 -> Cyclophilin-like domain superfamily, and Glycoside hydrolase/deacetylase, beta/alpha-barrel
ALU44986.1, ALU44909.1, ALU44910.1, ALU44911.1, ALU44912.1, ALU44913.1 -> Mixed, incl. Lipid A 3-O-deacylase (PagL), and cob(I)yrinic acid a,c-diamide adenosyltransferase activity
ALU42082.1, ALU42377.1, ALU42500.1, ALU42501.1, ALU42502.1, ALU43326.1, ALU43567.1, ALU44140.1, ALU45762.1, ALU45763.1, ALU45764.1 -> Mixed, incl. DJ-1/PfpI, and Transcription regulators MarR/SlyA-like
ALU42082.1, ALU42377.1, ALU42500.1, ALU42501.1, ALU42502.1 -> DJ-1/PfpI, and Serine/threonine-protein kinase
ALU42141.1, ALU42142.1, ALU42344.1, ALU42905.1, ALU45337.1, ALU45339.1, ALU45340.1, ALU45341.1, ALU45342.1, bfr, bfr-2, ALU45481.1, bfr-3, bfr-4, cydB, ALU45616.1, ALU46089.1, ALU45618.1, hemH -> Mixed, incl. Iron storage, and Aerobic electron transport chain
ALU45339.1, ALU45340.1, ALU45341.1, ALU45342.1, bfr, bfr-2, ALU45481.1, bfr-3, bfr-4, cydB, ALU45616.1, ALU46089.1, ALU45618.1, hemH -> Mixed, incl. Iron storage, and Aerobic electron transport chain
bfr, bfr-2, ALU45481.1, bfr-3, bfr-4, hemH -> Iron storage, and Heme biosynthesis
ALU42141.1, ALU42142.1, ALU42344.1, ALU42905.1, ALU45337.1 -> Mixed, incl. Phosphatidylserine decarboxylase, and Glycoside hydrolase/deacetylase, beta/alpha-barrel
